MapMan bin: Protein translocation > peroxisome > PEX19 insertion system > PEX3-recruiting component PEX16
Species: Marchantia polymorpha
Database: MapMan bin assignment (PLAZA 5.0)
Identifier: 23.4.2.3
Parent bin: Protein translocation > peroxisome > PEX19 insertion system

Genes assigned to this bin (1):
- Mapoly0047s0037
